Urate degradation in Paracoccus seriniphilus

Class: Purine metabolism. Proteins placed by automatic annotation (unreviewed entries).

Other members. Genes: SAMN05444959_107113 (A0A239PXK6)
